RNA biosynthesis > transcriptional regulation > Homeobox  transcription factor superfamily
Cucumis sativus L., MapMan bin assignment (PLAZA 5.0)

Identifier: 15.5.3
Parent bin: RNA biosynthesis > transcriptional regulation
Child terms with annotated genes: RNA biosynthesis > transcriptional regulation > Homeobox  transcription factor superfamily > transcription factor (HD-ZIP I/II) (25); RNA biosynthesis > transcriptional regulation > Homeobox  transcription factor superfamily > transcription factor (PINTOX) (1); RNA biosynthesis > transcriptional regulation > Homeobox  transcription factor superfamily > transcription factor (NDX) (1); RNA biosynthesis > transcriptional regulation > Homeobox  transcription factor superfamily > transcription factor (zf-HD) (13); RNA biosynthesis > transcriptional regulation > Homeobox  transcription factor superfamily > transcription factor (HD-ZIP III) (5); RNA biosynthesis > transcriptional regulation > Homeobox  transcription factor superfamily > transcription factor (HD-ZIP IV) (12); RNA biosynthesis > transcriptional regulation > Homeobox  transcription factor superfamily > transcription factor (KNOX) (11); RNA biosynthesis > transcriptional regulation > Homeobox  transcription factor superfamily > transcription factor (BEL) (11); RNA biosynthesis > transcriptional regulation > Homeobox  transcription factor superfamily > transcription factor (WOX) (10); RNA biosynthesis > transcriptional regulation > Homeobox  transcription factor superfamily > transcription factor (HOX) (1); RNA biosynthesis > transcriptional regulation > Homeobox  transcription factor superfamily > transcription factor (PHD) (2); RNA biosynthesis > transcriptional regulation > Homeobox  transcription factor superfamily > transcription factor (LD) (1)

RNA biosynthesis > transcriptional regulation > Homeobox  transcription factor superfamily > transcription factor (HD-ZIP I/II) (25):
CsaV3_3G007560, CsaV3_6G046050, CsaV3_3G047690, CsaV3_3G002540, CsaV3_7G031430, CsaV3_3G036660, CsaV3_5G015440, CsaV3_1G007930, CsaV3_5G037920, CsaV3_5G032510, CsaV3_3G007750, CsaV3_6G045240, CsaV3_3G026410, CsaV3_5G032330, CsaV3_3G032480, CsaV3_5G037250, CsaV3_4G035380, CsaV3_5G028630, CsaV3_3G042290, CsaV3_6G040320, CsaV3_6G044440, CsaV3_4G008480, CsaV3_1G032090, CsaV3_3G038700, CsaV3_4G005240

RNA biosynthesis > transcriptional regulation > Homeobox  transcription factor superfamily > transcription factor (PINTOX) (1):
CsaV3_3G046540

RNA biosynthesis > transcriptional regulation > Homeobox  transcription factor superfamily > transcription factor (NDX) (1):
CsaV3_1G033940

RNA biosynthesis > transcriptional regulation > Homeobox  transcription factor superfamily > transcription factor (zf-HD) (13):
CsaV3_4G005600 CsaV3_1G007410 CsaV3_5G038010 CsaV3_1G002310 CsaV3_1G005490 CsaV3_3G041500 CsaV3_2G030060 CsaV3_2G028770 CsaV3_5G027460 CsaV3_5G032670 CsaV3_5G038020 CsaV3_6G046290 CsaV3_6G045140

RNA biosynthesis > transcriptional regulation > Homeobox  transcription factor superfamily > transcription factor (HD-ZIP III) (5):
CsaV3_1G037340 CsaV3_3G048510 CsaV3_7G035370 CsaV3_6G013930 CsaV3_6G052310

RNA biosynthesis > transcriptional regulation > Homeobox  transcription factor superfamily > transcription factor (HD-ZIP IV) (12):
- CsaV3_7G033410
- CsaV3_2G035070
- CsaV3_6G005790
- CsaV3_3G016920
- CsaV3_3G048900
- CsaV3_6G049180
- CsaV3_3G017810
- CsaV3_3G028340
- CsaV3_3G024970
- CsaV3_1G010990
- CsaV3_1G005020
- CsaV3_7G003700

RNA biosynthesis > transcriptional regulation > Homeobox  transcription factor superfamily > transcription factor (KNOX) (11):
CsaV3_1G001430, CsaV3_6G048730, CsaV3_7G003300, CsaV3_4G035390, CsaV3_2G025810, CsaV3_2G007120, CsaV3_5G003340, CsaV3_5G031380, CsaV3_2G024800, CsaV3_4G036880, CsaV3_2G032310

RNA biosynthesis > transcriptional regulation > Homeobox  transcription factor superfamily > transcription factor (BEL) (11):
- CsaV3_1G013780
- CsaV3_2G015080
- CsaV3_2G017060
- CsaV3_2G025630
- CsaV3_3G034490
- CsaV3_3G038000
- CsaV3_4G025530
- CsaV3_5G002560
- CsaV3_6G038560
- CsaV3_6G042600
- CsaV3_7G032520

RNA biosynthesis > transcriptional regulation > Homeobox  transcription factor superfamily > transcription factor (WOX) (10):
- CsaV3_3G000330
- CsaV3_4G037370
- CsaV3_1G004310
- CsaV3_3G039320
- CsaV3_6G021960
- CsaV3_6G001670
- CsaV3_1G034050
- CsaV3_2G026510
- CsaV3_6G050540
- CsaV3_1G007120

RNA biosynthesis > transcriptional regulation > Homeobox  transcription factor superfamily > transcription factor (HOX) (1):
- CsaV3_6G039040

RNA biosynthesis > transcriptional regulation > Homeobox  transcription factor superfamily > transcription factor (PHD) (2):
CsaV3_1G031870 CsaV3_3G018100

RNA biosynthesis > transcriptional regulation > Homeobox  transcription factor superfamily > transcription factor (LD) (1):
- CsaV3_7G028930
